Cell wall organisation > sporopollenin > biosynthesis > tetraketide alpha-pyrone reductase (TKPR)
Zoysia japonica ssp. nagirizaki, MapMan bin assignment (PLAZA 5.0)

Identifier: 21.8.1.6
Parent bin: Cell wall organisation > sporopollenin > biosynthesis

Genes assigned to this bin (1):
- Zjn_sc00005.1.g07150.1.am.mk
